Pathway: Taurine and hypotaurine metabolism - Candidatus Nanopelagicus limnae
KEGG pathway abam00430
Organism: Candidatus Nanopelagicus limnae (Prokaryotes > Bacteria > Actinomycetota > Nanopelagicus)
Genes are placed on KEGG's reference pathway by orthology. The organism may not use every step.
Class: Metabolism > Metabolism of other amino acids

Reactions:
* 2-Oxoglutarate + Taurine => L-Glutamate + Sulfoacetaldehyde. Taurine + 2-Oxoglutarate <=> Sulfoacetaldehyde + L-Glutamate (R01684, EC 2.6.1.55). Catalysed by taurine---2-oxoglutarate transaminase: B1s21122_01470.
* L-Alanine <=> Pyruvate. L-Alanine + NAD+ + H2O <=> Pyruvate + Ammonia + NADH + H+ (R00396, EC 1.4.1.1). Catalysed by alanine dehydrogenase: ald (B1s21122_02385).
